7-cyano-7-deazaguanine biosynthesis in Thalassoglobus neptunius

Class: Purine metabolism. Proteins placed by automatic annotation (unreviewed entries).

Member: 6-carboxytetrahydropterin synthase (EC 4.1.2.50). Genes: queD (KOR42_25750, A0A5C5WXT1), KOR42_07070 (A0A5C5X2R6)
  7,8-dihydroneopterin 3'-triphosphate + H2O = 6-carboxy-5,6,7,8-tetrahydropterin + triphosphate + acetaldehyde + 2 H(+) [RHEA:27966]
Member: 7-carboxy-7-deazaguanine synthase (EC 4.3.99.3). Genes: queE (KOR42_38520, A0A5C5WGW9)
  6-carboxy-5,6,7,8-tetrahydropterin + H(+) = 7-carboxy-7-carbaguanine + NH4(+) [RHEA:27974]
Member: 7-cyano-7-deazaguanine synthase (EC 6.3.4.20). Genes: queC (KOR42_18330, A0A5C5X6Q7)
  7-carboxy-7-carbaguanine + NH4(+) + 2 ATP = 7-cyano-7-carbaguanine + 2 AMP + 2 diphosphate + 2 H(+) [RHEA:27982]
